Butanoate metabolism - Mariniflexile rhizosphaerae
KEGG pathway marf00650
Organism: Mariniflexile rhizosphaerae (Prokaryotes > Bacteria > Bacteroidota > Mariniflexile)
Derived from the reference map by orthology, which does not show that the pathway is active here.
Class: Metabolism > Carbohydrate metabolism

## Reactions
  Acetyl-CoA <=> Acetoacetyl-CoA. 2 Acetyl-CoA <=> CoA + Acetoacetyl-CoA (R00238, EC 2.3.1.9). Catalysed by acetyl-CoA C-acetyltransferase: CJ739_2955.
  (S)-3-Hydroxy-3-methylglutaryl-CoA => Acetoacetate + Acetyl-CoA. (S)-3-Hydroxy-3-methylglutaryl-CoA <=> Acetyl-CoA + Acetoacetate (R01360, EC 4.1.3.4). Catalysed by hydroxymethylglutaryl-CoA lyase: CJ739_2868.
  Succinate semialdehyde => Succinate. Succinate semialdehyde + NAD+ + H2O <=> Succinate + NADH + H+ (R00713, EC 1.2.1.16). Catalysed by succinate-semialdehyde dehydrogenase / glutarate-semialdehyde dehydrogenase: CJ739_244.
  Succinate semialdehyde => Succinate. Succinate semialdehyde + NADP+ + H2O <=> Succinate + NADPH + H+ (R00714, EC 1.2.1.16, 1.2.1.79). Catalysed by succinate-semialdehyde dehydrogenase / glutarate-semialdehyde dehydrogenase: CJ739_244.
  Acetoacetate <=> Acetoacetyl-CoA. Succinyl-CoA + Acetoacetate <=> Succinate + Acetoacetyl-CoA (R00410, EC 2.8.3.5). Catalysed by 3-oxoacid CoA-transferase subunit A: CJ739_1426; 3-oxoacid CoA-transferase subunit B: CJ739_1425.
  Succinate <=> Fumarate. Quinone + Succinate <=> Hydroquinone + Fumarate (R02164, EC 1.3.5.1). Catalysed by succinate dehydrogenase flavoprotein subunit: CJ739_1228; succinate dehydrogenase iron-sulfur subunit: CJ739_1227; succinate dehydrogenase cytochrome b subunit: CJ739_1229.
  Pyruvate => (S)-2-Acetolactate. (S)-2-Acetolactate + CO2 <=> 2 Pyruvate (R00226, EC 2.2.1.6). Catalysed by acetolactate synthase I/II/III large subunit: CJ739_2097; acetolactate synthase I/III small subunit: CJ739_2098.
  Pyruvate => Acetyl-CoA. 2 Reduced ferredoxin + Acetyl-CoA + CO2 + 2 H+ <=> 2 Oxidized ferredoxin + Pyruvate + CoA (R01196, EC 1.2.7.1, 1.2.7.11). Catalysed by 2-oxoglutarate/2-oxoacid ferredoxin oxidoreductase subunit alpha: CJ739_1138, CJ739_1139; 2-oxoglutarate/2-oxoacid ferredoxin oxidoreductase subunit beta: CJ739_1137; pyruvate-ferredoxin/flavodoxin oxidoreductase: CJ739_1141.
  Crotonoyl-CoA <=> (S)-3-Hydroxybutanoyl-CoA. (S)-3-Hydroxybutanoyl-CoA <=> Crotonoyl-CoA + H2O (R03026, EC 4.2.1.150). Catalysed by short-chain-enoyl-CoA hydratase: CJ739_1397.
  (S)-3-Hydroxybutanoyl-CoA <=> Acetoacetyl-CoA. (S)-3-Hydroxybutanoyl-CoA + NAD+ <=> Acetoacetyl-CoA + NADH + H+ (R01975, EC 1.1.1.35). Catalysed by 3-hydroxyacyl-CoA dehydrogenase: CJ739_408.
  (S)-3-Hydroxybutanoyl-CoA <=> Acetoacetyl-CoA. (S)-3-Hydroxybutanoyl-CoA + NADP+ <=> Acetoacetyl-CoA + NADPH + H+ (R01976, EC 1.1.1.157). Catalysed by 3-hydroxybutyryl-CoA dehydrogenase: CJ739_3961.
